# Chloroalkane and chloroalkene degradation - Xylanimonas cellulosilytica
KEGG pathway xce00625
Organism: Xylanimonas cellulosilytica (Prokaryotes > Bacteria > Actinomycetota > Xylanimonas)
Genes are placed on KEGG's reference pathway by orthology. The organism may not use every step.
Class: Metabolism > Xenobiotics biodegradation and metabolism

Reactions:
* trans-3-Chloro-2-propene-1-ol => trans-3-Chloroallyl aldehyde. trans-3-Chloro-2-propene-1-ol + NAD+ <=> trans-3-Chloroallyl aldehyde + NADH + H+ (R05233, EC 1.1.1.1). Catalysed by acetaldehyde dehydrogenase / alcohol dehydrogenase: Xcel_2405.
* cis-3-Chloro-2-propene-1-ol => cis-3-Chloroallyl aldehyde. cis-3-Chloro-2-propene-1-ol + NAD+ <=> cis-3-Chloroallyl aldehyde + NADH + H+ (R05234, EC 1.1.1.1). Catalysed by acetaldehyde dehydrogenase / alcohol dehydrogenase: Xcel_2405.
